One subsystem of EMBL GEMs Corynebacterium frankenforstense DSM 45800 ST18, a genome-scale metabolic model of Corynebacterium frankenforstense DSM 45800 ST18: 8 reactions and 10 genes.
The model file names no subsystems; reactions are grouped by the subsystem or pathway that their identifiers have in BiGG, VMH, KEGG or MetaCyc, so a group may be only a fragment of its pathway.

1. Alanyl aminopeptidase (cys-gly), EC 3.4.13.18
   Cys-Gly + H2O => L-Cysteine + Glycine  (cytosol)
   Genes: WP_075664239.1 or WP_075664400.1

2. Sulfate adenyltransferase, EC 2.7.7.4
   ATP + GTP + H2O + Sulfate => Adenosine 5'-phosphosulfate + GDP + Phosphate + Diphosphate  (cytosol)
   Genes: WP_075663214.1 or (WP_075664622.1 and WP_075664623.1)

3. Adenylyl-sulfate kinase, EC 2.7.1.25
   Adenosine 5'-phosphosulfate + ATP => ADP + H+ + 3'-Phosphoadenylyl sulfate  (cytosol)
   Genes: WP_075664622.1 and WP_075664623.1

4. Phosphoadenylyl-sulfate reductase (thioredoxin), EC 1.8.4.8
   3'-Phosphoadenylyl sulfate + Reduced thioredoxin => 2 H+ + Adenosine 3',5'-bisphosphate + Sulfite + Oxidized thioredoxin  (cytosol)
   Genes: WP_075664624.1 or WP_075664700.1

5. 3',5'-bisphosphate nucleotidase, EC 3.1.3.7
   H2O + Adenosine 3',5'-bisphosphate => AMP + Phosphate  (cytosol)
   Genes: WP_075664836.1

6. Sulfite reductase  NADPH2, EC 1.8.1.2
   5 H+ + 3 NADPH + Sulfite => 3 H2O + Hydrogen sulfide + 3 NADP+  (cytosol)

7. Cysteine synthase, EC 2.5.1.65
   O-Acetyl-L-serine + Hydrogen sulfide => Acetate + L-Cysteine + H+  (cytosol)
   Genes: WP_075664485.1

8. Serine O-acetyltransferase, EC 2.3.1.30
   Acetyl-CoA + L-Serine <=> O-Acetyl-L-serine + CoA  (cytosol)
   Genes: WP_075664486.1

Subsystem: Cysteine Metabolism